L-histidine degradation into L-glutamate in Brucella microti CCM 4915

Class: Amino-acid degradation. Proteins placed by automatic annotation (unreviewed entries).

Sub-pathway: N-formimidoyl-L-glutamate from L-histidine
Step 1 of 3: histidine ammonia-lyase (EC 4.3.1.3). Genes: hutH (BMI_II924, C7LJ50)
  L-histidine = trans-urocanate + NH4(+) [RHEA:21232]
Step 2 of 3: urocanate hydratase (EC 4.2.1.49). Genes: hutU (BMI_II926, C7LJ52)
  4-imidazolone-5-propanoate = trans-urocanate + H2O [RHEA:13101]
Step 3 of 3: imidazolonepropionase (EC 3.5.2.7). Genes: hutI (BMI_II923, C7LJ49)
  4-imidazolone-5-propanoate + H2O = N-formimidoyl-L-glutamate [RHEA:23660]
